Purine catabolism in Parasporobacterium paucivorans DSM 15970
Subsystem of AGORA2 Parasporobacterium paucivorans DSM 15970, a genome-scale metabolic model of Parasporobacterium paucivorans DSM 15970, version 2.01. It holds 10 reactions and 12 genes.
Reactions are grouped by the subsystem they have in other AGORA2 strains.

1. 5aizc decarboxylase (5AIZCDC), EC 4.1.1.21
   5-amino-1-(5-phospho-D-ribosyl)imidazole-4-carboxylate + H+ -> 5-amino-1-(5-phospho-D-ribosyl)imidazole + CO2  (cytoplasm)
   Genes: (unknown gene and BUA79_RS07605) or BUA79_RS07605
   MetaNetX MNXR81638

2. 5-Nucleotidase (IMP) (NTD11), EC 3.1.3.5, 3.1.3.99
   H2O + IMP -> Inosine + phosphate  (cytoplasm)
   Genes: BUA79_RS05895
   Rhea 27721; KEGG R01126; MetaNetX MNXR102030

3. Purine-Nucleoside Phosphorylase (Inosine) (PUNP5), EC 2.4.2.1, 2.4.2.15
   Inosine + phosphate <-> Hypoxanthine + alpha-D-Ribose 1-phosphate  (cytoplasm)
   Genes: BUA79_RS03285 or BUA79_RS07090
   Rhea 27649; KEGG R01863; MetaNetX MNXR103347

4. Purine-Nucleoside Phosphorylase (Deoxyinosine) (PUNP6), EC 2.4.2.1, 2.4.2.4
   Deoxyinosine + phosphate <-> 2-Deoxy-D-ribose 1-phosphate + Hypoxanthine  (cytoplasm)
   Genes: BUA79_RS03285 or BUA79_RS07090
   Rhea 27753; KEGG R02748; MetaNetX MNXR103348

5. Purine-Nucleoside Phosphorylase (Deoxyadenosine) (PUNP2), EC 2.4.2.1
   2-deoxyadenosine + phosphate <-> 2-Deoxy-D-ribose 1-phosphate + Adenine  (cytoplasm)
   Genes: BUA79_RS07090 or BUA79_RS03285
   Rhea 27745; KEGG R02557; MetaNetX MNXR103344

6. Purine-Nucleoside Phosphorylase (Deoxyguanosine) (PUNP4), EC 2.4.2.1, 2.4.2.4
   Deoxyguanosine + phosphate <-> 2-Deoxy-D-ribose 1-phosphate + Guanine  (cytoplasm)
   Genes: BUA79_RS03285 or BUA79_RS07090
   Rhea 27741; KEGG R01969; MetaNetX MNXR103346

7. Guanine Deaminase (GUAD), EC 3.5.4.3
   Guanine + H2O + H+ -> Ammonium + Xanthine  (cytoplasm)
   Genes: BUA79_RS02450
   Rhea 14668; KEGG R01676; MetaNetX MNXR100464

8. xanthine phosphoribosyltransferase (XPPT), EC 2.4.2.22, 2.4.2.8
   5-Phospho-alpha-D-ribose 1-diphosphate + Xanthine -> Diphosphate + Xanthosine 5-phosphate  (cytoplasm)
   Genes: BUA79_RS02920 or BUA79_RS09715
   KEGG R02142; MetaNetX MNXR105243

9. Xanthine:NAD+ Oxidoreductase (r0502), EC 1.17.1.4
   H2O + NAD+ + Xanthine -> H+ + NADH + Urate  (cytoplasm)
   Genes: (BUA79_RS02400 or BUA79_RS02395 or BUA79_RS07965) and (BUA79_RS02400 or BUA79_RS02390 or BUA79_RS07965) and BUA79_RS02385
   MetaNetX MNXR5348

10. Purine-Nucleoside Phosphorylase (Guanosine) (PUNP3), EC 2.4.2.1, 2.4.2.15
   Guanosine + phosphate <-> Guanine + alpha-D-Ribose 1-phosphate  (cytoplasm)
   Genes: BUA79_RS03285 or BUA79_RS07090
   Rhea 13236; KEGG R02147; MetaNetX MNXR103345